A KEGG organism pathway
Organism: Aphelocoma coerulescens (scrub jay) (Eukaryotes > Animals > Birds > Passeriformes)
Derived from the reference map by orthology, which does not show that the pathway is active here.
Only part of this genome's gene assignments is listed here.

## Interactions and regulation (reference wiring, genes placed by orthology)
  NRCAM binds NRCAM.
  NRCAM activates PLXNA2/PLXNA1/PLXNA4, ANK2/ANK3, EZR and KCNQ2/KCNQ3.
  ANK2/ANK3 binds SPTBN4 group (SPTBN4, SPTBN1, SPTBN5, SPTAN1, 138100271 [SPTBN2]).
  EZR binds ACTB/ACTG1/138116217 [ACTB_G1].
  PTK2 activates FYN/SRC.
  FYN/SRC activates RHOA.
  F11R binds F11R.
  F11R activates AFDN, RAPGEF6/RAPGEF2, the complex of PARD3 + PARD6G/PARD6A/PARD6B + PRKCI and TJP2.
  RAPGEF6/RAPGEF2 activates RAP1A/RAP1B.
  AFDN activates RAP1A/RAP1B.
  NFASC binds NRCAM.
  CNTN1 binds NRCAM.
  GLDN binds NRCAM.
  NTN3/NTN1 binds UNC5C group (UNC5C, UNC5B, UNC5A, UNC5D).
  UNC5C group activates PTPN11/138121475 [PTPN11].
  SRC activates UNC5C group by phosphorylation.
  PTK2 activates UNC5C group by phosphorylation.
  PAK1/138110694 [PAK1] activates CDC42 and RAC1.
  PLCG1/PLCG2/138105512 [PLCG1] activates D-myo-Inositol 1,4,5-trisphosphate.
  ITGA5/ITGB3 binds F11R.
  ITGAL/ITGB2 binds F11R.
  JAM2/JAM3 binds JAM2.
  JAM2 activates the complex of PARD3 + PARD6G/PARD6A/PARD6B + PRKCI and TJP2.
  ITGA4/ITGB1 binds JAM2.
  JAM2/JAM3 binds JAM3.
  JAM3 activates the complex of PARD3 + PARD6G/PARD6A/PARD6B + PRKCI and TJP2.
  CXADR binds JAM3.
  ITGB2 binds JAM3.
  L1CAM binds L1CAM.
  L1CAM activates KDR, FGFR1, the complex of NRP1 + PLXNA2/PLXNA1/PLXNA4, ANK2/ANK3 and EZR.
  CNTN1 binds L1CAM.
  GLDN binds NFASC.
  NFASC activates ANK2/ANK3, EZR and SCN8A.
  SLIT1/SLIT2 binds ROBO1/ROBO2.
  ROBO1/ROBO2 activates ABL1.
  ROBO1/ROBO2 inhibits AKT3/AKT1.
  ABL1 inhibits CTNNB1 by phosphorylation.
  CTNNB1 binds CDH2.
  AKT3/AKT1 inhibits GSK3B by phosphorylation.
  GSK3B inhibits CTNNB1 by phosphorylation.
  ROBO3 activates ROBO1/ROBO2.
  ITGA5/ITGB3 binds JAM3.
  IGSF5 binds IGSF5.
  IGSF5 activates MAGI1.
  JAM3/138098217 [JAML] binds CXADR.
  CXADR activates MPDZ, MAGI1 and RAPGEF6.
  MAGI1 activates RAP1A/RAP1B.
  RAPGEF6 activates RAP1A/RAP1B.
  CXADR binds CXADR.
  NRCAM binds NFASC.
  The complex of CNTNAP1 + CNTN1 binds NFASC.
  SLIT2 binds ROBO2.
  The complex of WASL + PAK6 group (PAK6, PAK1, PAK2, PAK5, 138110694 [PAK1], 138100521 [PAK3], 138100569 [PAK3], 138102390 [PAK3], 138102426 [PAK3], 138102429 [PAK3], 138102551 [PAK3], 138102556 [PAK3], 138102566 [PAK3], 138102602 [PAK3], 138102607 [PAK3], 138103855 [PAK3], 138103861 [PAK3], 138103867 [PAK3], 138103871 [PAK3], 138103874 [PAK3]) activates ACTB/ACTG1/138116217 [ACTB_G1].
  ESAM binds ESAM.
  ESAM activates MAGI1.
  CLMP binds CLMP.
  138098217 [JAML] binds 138098217 [JAML].
  CXADR binds 138098217 [JAML].
  CNTN1 binds CNTN1.
  CNTN1 activates EPB41L3/EPB41L2/EPB41L1 and FYN.
  EPB41L3/EPB41L2/EPB41L1 binds SPTAN1/138100271 [SPTBN2].
  NFASC binds CNTN1.
  L1CAM binds CNTN1.
  NRCAM binds CNTN1.
  PTPRZ1 binds CNTN1.
  CNTNAP1 activates CNTN1.
  SLIT2 binds the complex of ROBO1 + ROBO4.
  The complex of ROBO1 + ROBO4 activates UNC5C group, CDC42, PXN and GIT1.
  UNC5C group inhibits KDR.
  GIT1 inhibits ARF6.
  ARF6 activates RAC1.
  PXN inhibits ARF6.
  CDC42 activates BAIAP2.
  BAIAP2 indirectly activates ACTB/ACTG1/138116217 [ACTB_G1].
  ITGA4/ITGB1 binds 138098217 [JAML].
  PTPRD/PTPRF/PTPRS binds PTPRD/PTPRF/PTPRS.
  PTPRD/PTPRF/PTPRS activates PPFIA4 group (PPFIA4, PPFIA2, PPFIA1, 138101096 [PPFIA]), the complex of CASKIN1/CASKIN2 + CASK and TRIO.
  PPFIA4 group activates ERC1, 138108531 [RIMS1], GIT1 and GRIP1/GRIP2.
  TRIO activates RHOA and RAC1.
  LRFN5 binds PTPRD/PTPRF/PTPRS.
  LRRC4C binds PTPRF.
  NPHS1 binds NPHS1.
  NPHS1 activates CD2AP and the complex of PARD3 + PARD6G/PARD6A/PARD6B + PRKCI.
  CD2AP indirectly activates NPHS2.
  NPHS2 activates TRPC6 and ACTB/ACTG1/138116217 [ACTB_G1].
  MAGI1/MAGI2 activates ACTB/ACTG1/138116217 [ACTB_G1].
  WASL indirectly activates ARPC5 group (ARPC5, ARPC5L, ARPC4, ARPC3, ARPC1A, ARPC1B, ACTR3B, ACTR3, ACTR2, ARPC2).
  ARPC5 group activates ACTB/ACTG1/138116217 [ACTB_G1].
  NTRK3 binds PTPRS.
  PTPRS activates CTNNB1 by dephosphorylation.
  CTNNB1 binds CDH1.
  SLITRK1 group (SLITRK1, SLITRK5, SLITRK6, SLITRK2) binds PTPRS.
  IL1RAPL2/IL1RAPL1 binds PTPRD.
  PTPRD activates MTSS1/MTSS2.
  IL1RAP binds PTPRD.
  NLGN2 group (NLGN2, NLGN4X, NLGN3, NLGN1) binds PTPRD.
  MPZ binds MPZ.
  MPZ activates 138105255 [PMP2] and PMP22.
  FGA/FGB/FGG binds 138100132 [ICAM1].
  138100132 [ICAM1] indirectly activates PRKCA/PRKCB/PRKCG via Calcium cation.
  138100132 [ICAM1] indirectly activates RHOA/RAC1.
  138100132 [ICAM1] activates MSN/RDX/EZR and ACTN4/ACTN1.
  RHOA/RAC1 indirectly activates PTK2, BCAR1, PXN and MYLK4 group (MYLK4, MYLK, MYLK3, MYLK2).
  RHOA/RAC1 activates MSN/RDX/EZR and ACTN4/ACTN1.
  ACTN4/ACTN1 binds ACTB/ACTG1/138116217 [ACTB_G1].
  MSN/RDX/EZR binds ACTB/ACTG1/138116217 [ACTB_G1].
  PRKCA/PRKCB/PRKCG indirectly activates MAPK13 group (MAPK13, MAPK14, MAPK12, MAPK11), MAPK10/MAPK8/MAPK9 and MAPK1.
  ITGB2 binds 138100132 [ICAM1].
  ITGAL/ITGB2 binds 138100132 [ICAM1].
  SLITRK1/SLITRK3/SLITRK2 binds PTPRD.
  NECTIN3/NECTIN4/138098193 [NECTIN1] binds 138098193 [NECTIN1].
  138098193 [NECTIN1] activates AFDN.
  AFDN activates LMO7, SSX2IP, ACTN4/ACTN1, SORBS1, VCL and CDC42.
  SSX2IP activates ACTB/ACTG1/138116217 [ACTB_G1].
  LMO7 activates ACTB/ACTG1/138116217 [ACTB_G1].
  ACTN4/ACTN1 activates ACTB/ACTG1/138116217 [ACTB_G1].
  CDC42 indirectly activates IQGAP1.
  RAP1A/RAP1B indirectly activates IQGAP1.
  SORBS1 activates ACTB/ACTG1/138116217 [ACTB_G1].
  VCL activates ACTB/ACTG1/138116217 [ACTB_G1].
  CD96 binds 138098193 [NECTIN1].
  GD1b/D-Galactosyl-N-acetyl-D-galactosaminyl-(N-acetylneuraminyl)-D-galactosyl-D-glucosylceramide/N-Acetylneuraminyl-D-galactosyl-N-acetyl-D-galactosaminyl-(N-acetylneuraminyl)-D-galactosyl-D-glucosylceramide binds 138102282 [MAG].
  138102282 [MAG] activates TUBB group (TUBB, TUBB6, TUBB3, TUBB4B, TUBB1, 138100106 [TUBA], 138113058 [TUBA], 138106878 [TUBB], 138106880 [TUBB]) and 138119367 [DYNLL]/138119469 [DYNLL].
  138098612 [SLAMF1] binds 138098612 [SLAMF1].
  138098612 [SLAMF1] activates SH2D1A, SH2D1B, PTPN6/PTPN11/138121475 [PTPN11], INPP5D and CSK.
  SH2D1A activates FYN/LCK.
  FYN/LCK activates PRKCQ and INPP5D by phosphorylation.
  INPP5D indirectly activates DOK2.
  DOK2 indirectly activates RASA1/138102685 [RASA1].
  SH2D1B activates FYN.
  FYN activates PLCG1/PLCG2/138105512 [PLCG1] by phosphorylation.
  PLCG1/PLCG2/138105512 [PLCG1] indirectly activates Calcium cation.
  PLCG1/PLCG2/138105512 [PLCG1] indirectly activates MAPK1.
  NECTIN3/NECTIN4/138098193 [NECTIN1] binds NECTIN3.
  NECTIN3 activates AFDN.
  NECTIN4/138098193 [NECTIN1] binds NECTIN4.
  NECTIN4 activates AFDN.
  CADM1 group (CADM1, CADM2, CADM3, 138101637 [CADM4], 138098193 [NECTIN1]) binds CADM3.
  CADM3 activates CASK, MPP3/PALS2 and EPB41L3/EPB41L2/EPB41L1.
  MPP3/PALS2 indirectly activates ACTB/ACTG1/138116217 [ACTB_G1].
  CASK indirectly activates ACTB/ACTG1/138116217 [ACTB_G1].
  EPB41L3/EPB41L2/EPB41L1 indirectly activates ACTB/ACTG1/138116217 [ACTB_G1].
  CADM2 group (CADM1, CADM2, NECTIN3, CADM3) binds CADM1.
  CADM1 activates CASK, MPP3/PALS2 and EPB41L3/EPB41L2/EPB41L1.
  CD2 binds CD48.
  CD48 activates SH2D1A, SH2D1B, PTPN6/PTPN11/138121475 [PTPN11], INPP5D and CSK.
  CRTAM binds CADM1.
  GRB2 activates LCP2.
  GRB2 indirectly activates PIK3R2 group (PIK3R2, PIK3R1, PIK3R3, PIK3CA, PIK3CB, PIK3CD).
  PIK3R2 group indirectly activates AKT3/AKT1.
  AKT3/AKT1 inhibits FOXO1 by phosphorylation.
  LCP2 indirectly activates VAV1/VAV3/VAV2.
  VAV1/VAV3/VAV2 indirectly activates PLCG1/PLCG2/138105512 [PLCG1].
  GRB2 activates INPP5D.
  INPP5D indirectly inhibits MAP2K1/MAP2K2, PIK3R2 group and TRAF6.
  CD80 binds CD28.
  CD28 activates PIK3R2 group and GRB2.
  PIK3R2 group indirectly activates PDPK1.
  PDPK1 indirectly activates AKT3/AKT1.
  CD86 binds CD28.
  138098193 [NECTIN1] binds CD96.
  CD96 activates GRB2.

## Genes
  MYLK4 (138106894): myosin-light-chain kinase [K00907; EC 2.7.11.18]
  MYLK (138113146): myosin-light-chain kinase [K00907; EC 2.7.11.18]
  MYLK3 (138116960): myosin-light-chain kinase [K00907; EC 2.7.11.18]
  MYLK2 (138120966): myosin-light-chain kinase [K00907; EC 2.7.11.18]
  PIK3CA (138114815): phosphatidylinositol-4,5-bisphosphate 3-kinase catalytic subunit alpha/beta/delta [K00922; EC 2.7.1.153]
  PIK3CB (138114947): phosphatidylinositol-4,5-bisphosphate 3-kinase catalytic subunit alpha/beta/delta [K00922; EC 2.7.1.153]
  PIK3CD (138121449): phosphatidylinositol-4,5-bisphosphate 3-kinase catalytic subunit alpha/beta/delta [K00922; EC 2.7.1.153]
  138105512: phosphatidylinositol phospholipase C, gamma-1 [K01116; EC 3.1.4.11]
  PLCG1 (138121057): phosphatidylinositol phospholipase C, gamma-1 [K01116; EC 3.1.4.11]
  CTNNB1 (138106620): catenin beta 1 [K02105]
  PIK3R2 (138099827): phosphoinositide-3-kinase regulatory subunit alpha/beta/delta [K02649]
  PIK3R1 (138102987): phosphoinositide-3-kinase regulatory subunit alpha/beta/delta [K02649]
  PIK3R3 (138114155): phosphoinositide-3-kinase regulatory subunit alpha/beta/delta [K02649]
  PRKCA (138120350): classical protein kinase C alpha type [K02677; EC 2.7.11.13]
  GSK3B (138113149): glycogen synthase kinase 3 beta [K03083; EC 2.7.11.26]
  INPP5D (138114670): phosphatidylinositol-3,4,5-trisphosphate 5-phosphatase 1 [K03084; EC 3.1.3.86]
  TRAF6 (138111411): TNF receptor-associated factor 6 [K03175; EC 2.3.2.27]
  FGA (138109693): fibrinogen alpha chain [K03903]
  FGB (138109692): fibrinogen beta chain [K03904]
  FGG (138109694): fibrinogen gamma chain [K03905]
  PARD3 (138106243): partitioning defective protein 3 [K04237]
  138102685: Ras GTPase-activating protein 1 [K04352]
  RASA1 (138103683): Ras GTPase-activating protein 1 [K04352]
  RAP1A (138098797): Ras-related protein Rap-1A [K04353]
  FGFR1 (138121591): fibroblast growth factor receptor 1 [K04362; EC 2.7.10.1]
  GRB2 (138119955): growth factor receptor-bound protein 2 [K04364]
  MAP2K1 (138116234): mitogen-activated protein kinase kinase 1 [K04368; EC 2.7.12.2]
  MAP2K2 (138099676): mitogen-activated protein kinase kinase 2 [K04369; EC 2.7.12.2]
  MAPK1 (138119433): mitogen-activated protein kinase 1/3 [K04371; EC 2.7.11.24]
  RAC1 (138118622): Ras-related C3 botulinum toxin substrate 1 [K04392]
  CDC42 (138121530): cell division control protein 42 [K04393]
  138110694: p21-activated kinase 1 [K04409; EC 2.7.11.1]
  PAK1 (138111218): p21-activated kinase 1 [K04409; EC 2.7.11.1]
  PAK2 (138114954): p21-activated kinase 2 [K04410; EC 2.7.11.1]
  MAPK10 (138109476): mitogen-activated protein kinase 8/9/10 (c-Jun N-terminal kinase) [K04440; EC 2.7.11.24]
  MAPK8 (138112444): mitogen-activated protein kinase 8/9/10 (c-Jun N-terminal kinase) [K04440; EC 2.7.11.24]
  MAPK9 (138117881): mitogen-activated protein kinase 8/9/10 (c-Jun N-terminal kinase) [K04440; EC 2.7.11.24]
  MAPK13 (138098783): p38 MAP kinase [K04441; EC 2.7.11.24]
  MAPK14 (138098785): p38 MAP kinase [K04441; EC 2.7.11.24]
  MAPK12 (138099010): p38 MAP kinase [K04441; EC 2.7.11.24]
  MAPK11 (138099035): p38 MAP kinase [K04441; EC 2.7.11.24]
  AKT3 (138107969): RAC serine/threonine-protein kinase [K04456; EC 2.7.11.1]
  AKT1 (138111905): RAC serine/threonine-protein kinase [K04456; EC 2.7.11.1]
  RHOA (138117356): Ras homolog gene family, member A [K04513]
  APP (138102529): amyloid beta A4 protein [K04520]
  IL1RAP (138114649): interleukin 1 receptor accessory protein [K04723]
  SCN8A (138099889): voltage-gated sodium channel type VIII alpha [K04840]
  KCNA1 (138104759): potassium voltage-gated channel Shaker-related subfamily A member 1 [K04874]
  KCNA2 (138098882): potassium voltage-gated channel Shaker-related subfamily A member 2 [K04875]
  KCNA4 (138110716): potassium voltage-gated channel Shaker-related subfamily A member 4 [K04877]
  138104295: potassium voltage-gated channel Shaker-related subfamily A member 6 [K04879]
  KCNQ2 (138120920): potassium voltage-gated channel KQT-like subfamily member 2 [K04927]
  KCNQ3 (138105476): potassium voltage-gated channel KQT-like subfamily member 3 [K04928]
  TRPC6 (138110249): transient receptor potential cation channel subfamily C member 6 [K04969]
  KDR (138109841): kinase insert domain protein receptor [K05098; EC 2.7.10.1]
  NTRK3 (138116518): neurotrophic tyrosine kinase, receptor type 3 [K05101; EC 2.7.10.1]
  IL1RAPL2 (138110408): interleukin 1 receptor accessory protein-like [K05170]
  IL1RAPL1 (138117889): interleukin 1 receptor accessory protein-like [K05170]
  CD80 (138115848): CD80 antigen [K05412]
  CD86 (138119539): CD86 antigen [K05413]
  BAIAP2 (138120215): BAI1-associated protein 2 [K05627]
  MAGI2 (138121834): atrophin-1 interacting protein 1 [K05629]
  MAGI1 (138117343): atrophin-1 interacting protein 3 (BAI1-associated protein 1) [K05631]
  CDH1 (138116837): cadherin 1, type 1, E-cadherin [K05689]
  138116217: actin beta/gamma 1 [K05692]
  ACTB (138118495): actin beta/gamma 1 [K05692]
  ACTG1 (138119975): actin beta/gamma 1 [K05692]
  PTPRF (138114071): receptor-type tyrosine-protein phosphatase F [K05695; EC 3.1.3.48]
  PTPN6 (138111880): tyrosine-protein phosphatase non-receptor type 6 [K05697; EC 3.1.3.48]
  ACTN4 (138100445): actinin alpha 1/4 [K05699]
  ACTN1 (138111571): actinin alpha 1/4 [K05699]
  VCL (138112376): vinculin [K05700]
  AFDN (138108063): afadin [K05702]
  FYN (138108382): tyrosine-protein kinase Fyn [K05703; EC 2.7.10.2]
  SRC (138120994): tyrosine-protein kinase Src [K05704; EC 2.7.10.2]
  ITGAL (138102168): integrin alpha L [K05718]
  ITGB1 (138106248): integrin beta 1 [K05719]
  PTK2 (138105497): focal adhesion kinase 1 [K05725; EC 2.7.10.2]
  BCAR1 (138116832): breast cancer anti-estrogen resistance 1 [K05726]
  CSK (138116485): C-terminal Src kinase [K05728; EC 2.7.10.4]
  VAV1 (138100165): guanine nucleotide exchange factor VAV [K05730]
  VAV3 (138113779): guanine nucleotide exchange factor VAV [K05730]
  VAV2 (138119755): guanine nucleotide exchange factor VAV [K05730]
  138100521: serine/threonine-protein kinase PAK 3-like [K05733; EC 2.7.11.1]
  138100569: serine/threonine-protein kinase PAK 3-like [K05733; EC 2.7.11.1]
  138102390: serine/threonine-protein kinase PAK 3-like [K05733; EC 2.7.11.1]
  138102426: serine/threonine-protein kinase PAK 3-like [K05733; EC 2.7.11.1]
  138102429: serine/threonine-protein kinase PAK 3-like [K05733; EC 2.7.11.1]
  138102551: serine/threonine-protein kinase PAK 3-like [K05733; EC 2.7.11.1]
  138102556: LOW QUALITY PROTEIN: serine/threonine-protein kinase PAK 3-like [K05733; EC 2.7.11.1]
  138102566: serine/threonine-protein kinase PAK 3-like [K05733; EC 2.7.11.1]
  138102602: LOW QUALITY PROTEIN: serine/threonine-protein kinase PAK 3-like [K05733; EC 2.7.11.1]
  138102607: serine/threonine-protein kinase PAK 3-like [K05733; EC 2.7.11.1]
  138103855: serine/threonine-protein kinase PAK 3-like [K05733; EC 2.7.11.1]
  138103861: serine/threonine-protein kinase PAK 3-like [K05733; EC 2.7.11.1]
  138103867: serine/threonine-protein kinase PAK 3-like [K05733; EC 2.7.11.1]
  138103871: serine/threonine-protein kinase PAK 3-like [K05733; EC 2.7.11.1]
  138103874: serine/threonine-protein kinase PAK 3-like [K05733; EC 2.7.11.1]
  PAK6 (138111231): p21-activated kinase 6 [K05735; EC 2.7.11.1]
  PAK5 (138107584): p21-activated kinase 5 [K05736; EC 2.7.11.1]
  GIT1 (138120673): G protein-coupled receptor kinase interactor 1 [K05737]
  ARPC5 (138113962): actin related protein 2/3 complex, subunit 5 [K05754]
  ARPC5L (138119636): actin related protein 2/3 complex, subunit 5 [K05754]
  ARPC4 (138117393): actin related protein 2/3 complex, subunit 4 [K05755]
  ARPC3 (138119052): actin related protein 2/3 complex, subunit 3 [K05756]
  ARPC1A (138118750): actin related protein 2/3 complex, subunit 1A/1B [K05757]
  ARPC1B (138118833): actin related protein 2/3 complex, subunit 1A/1B [K05757]
  ARPC2 (138113088): actin related protein 2/3 complex, subunit 2 [K05758]
  PXN (138119223): paxillin [K05760]
  RDX (138109884): radixin [K05762]
  MSN (138110365): moesin [K05763]
  LYN (138105114): tyrosine-protein kinase Lyn [K05854; EC 2.7.10.2]
  LCK (138121903): lymphocyte cell-specific protein tyrosine kinase [K05856; EC 2.7.10.2]
  PLCG2 (138117147): phosphatidylinositol phospholipase C, gamma-2 [K05859; EC 3.1.4.11]
  PRKCI (138114454): atypical protein kinase C iota type [K06069; EC 2.7.11.13]
  138098193: poliovirus receptor-related protein 1 [K06081]
  LMO7 (138107547): F-box protein 20 [K06084]
  SSX2IP (138114061): synovial sarcoma, X breakpoint 2 interacting protein [K06085]
  SORBS1 (138112397): sorbin and SH3 domain containing protein 1 [K06086]
  F11R (138101054): junctional adhesion molecule 1 [K06089]
  PARD6G (138104928): partitioning defective protein 6 [K06093]
  PARD6A (138116878): partitioning defective protein 6 [K06093]
  PARD6B (138120946): partitioning defective protein 6 [K06093]
  MPDZ (138102967): multiple PDZ domain protein [K06095]
  TJP2 (138103772): tight junction protein 2 [K06098]
  CASK (138116101): calcium/calmodulin-dependent serine protein kinase [K06103; EC 2.7.11.1]
  SPTAN1 (138119553): spectrin alpha, non-erythrocytic (fodrin) [K06114]
  SPTBN4 (138100592): spectrin beta, non-erythrocytic 1/4/5 [K06115]
  SPTBN1 (138107532): spectrin beta, non-erythrocytic 1/4/5 [K06115]
  SPTBN5 (138110786): spectrin beta, non-erythrocytic 1/4/5 [K06115]
  PDPK1 (138118727): 3-phosphoinositide dependent protein kinase-1 [K06276; EC 2.7.11.1]
  CD2 (138115988): T-cell surface glycoprotein CD2 [K06449]
  ITGB2 (138113517): integrin beta 2 [K06464]
  CD28 (138113346): CD28 antigen [K06470]
  CD48 (138098604): CD48 antigen [K06479]
  ITGA4 (138113674): integrin alpha 4 [K06483]
  ITGA5 (138099909): integrin alpha 5 [K06484]
  138100132: intercellular adhesion molecule 1 [K06490]
  NCAM1 (138098196): neural cell adhesion molecule [K06491]
  NCAM2 (138114491): neural cell adhesion molecule [K06491]
  ITGB3 (138099354): integrin beta 3 [K06493]
  CD96 (138113823): CD96 antigen [K06517]
  138098612: signaling lymphocytic activation molecule family member 1 [K06536]
  L1CAM (138100314): L1 cell adhesion molecule [K06550]
  NECTIN3 (138113841): poliovirus receptor-related protein 3 [K06592]
  NECTIN4 (138101043): poliovirus receptor-related 4 [K06593]
  ABL1 (138119540): abelson tyrosine-protein kinase 1 [K06619; EC 2.7.10.2]
  NRP1 (138106246): neuropilin 1 [K06724]
  JAM2 (138102522): junctional adhesion molecule 2 [K06735]
  CDH2 (138105061): cadherin 2, type 1, N-cadherin [K06736]
  ROBO1 (138114701): roundabout, axon guidance receptor 1 [K06753]
  ROBO2 (138114666): roundabout, axon guidance receptor 2 [K06754]
  ROBO3 (138098338): roundabout, axon guidance receptor 3 [K06755]
  NRCAM (138099922): neuronal cell adhesion molecule [K06756]
  NFASC (138098932): neurofascin [K06757]
  CNTN1 (138099946): contactin 1 [K06759]
  MPZ (138098538): myelin protein zero [K06770]
  138102282: myelin associated glycoprotein [K06771]
  PTPRD (138103306): receptor-type tyrosine-protein phosphatase delta [K06777; EC 3.1.3.48]
  PTPRS (138099681): receptor-type tyrosine-protein phosphatase S [K06778; EC 3.1.3.48]
  CADM3 (138098572): cell adhesion molecule 3 [K06780]
  CADM1 (138098401): cell adhesion molecule 1 [K06781]
  CADM2 (138114935): cell adhesion molecule 2 [K06782]
  138101637: cell adhesion molecule 4-like [K06783]
  ROBO4 (138098340): roundabout, axon guidance receptor 4 [K06784]
  JAM3 (138098253): junctional adhesion molecule 3 [K06785]
  IGSF5 (138110558): junctional adhesion molecule 4 [K06786]
  ESAM (138098371): endothelial cell adhesion molecule [K06787]
  CXADR (138114517): coxsackievirus and adenovirus receptor [K06788]
  CLMP (138098320): adipocyte-specific adhesion molecule [K06789]
  PLXNA2 (138098769): plexin A [K06820]
  PLXNA1 (138117851): plexin A [K06820]
  PLXNA4 (138121064): plexin A [K06820]
  SLIT1 (138112555): slit 1 [K06838]
  SLIT2 (138109935): slit 2 [K06839]
  NTN3 (138118631): netrin 1 [K06843]
  NTN1 (138120259): netrin 1 [K06843]
  FOXO1 (138108696): forkhead box protein O1 [K07201]
  PTPN11 (138119057): tyrosine-protein phosphatase non-receptor type 11 [K07293; EC 3.1.3.48]
  138121475: tyrosine-protein phosphatase non-receptor type 11 [K07293; EC 3.1.3.48]
  LCP2 (138118168): lymphocyte cytosolic protein 2 [K07361]
  138100106: tubulin alpha-1A chain [K07374]
  138113058: tubulin alpha-4A chain-like [K07374]
  TUBB (138102435): tubulin beta [K07375]
  TUBB6 (138104973): tubulin beta [K07375]
  138106878: tubulin beta [K07375]
  138106880: tubulin beta [K07375]
  TUBB3 (138117186): tubulin beta [K07375]
  TUBB4B (138119711): tubulin beta [K07375]
  TUBB1 (138121209): tubulin beta [K07375]
  NLGN2 (138101104): neuroligin [K07378]
  NLGN4X (138104676): neuroligin [K07378]
  NLGN3 (138110524): neuroligin [K07378]
  NLGN1 (138114479): neuroligin [K07378]
  CNTNAP1 (138099080): contactin associated protein 1 [K07379]
  CNTNAP2 (138106687): contactin associated protein-like 2 [K07380]
  UNC5C (138109521): netrin receptor unc-5 [K07521]
  UNC5B (138112220): netrin receptor unc-5 [K07521]
  UNC5A (138117941): netrin receptor unc-5 [K07521]
  UNC5D (138121617): netrin receptor unc-5 [K07521]
  LRRC4C (138111414): netrin-G1 ligand [K07523]
  RAP1B (138100915): Ras-related protein Rap-1B [K07836]
  ARF6 (138112022): ADP-ribosylation factor 6 [K07941]
  SH2D1B (138113757): SH2 domain-containing protein 1B [K07989]
  SH2D1A (138110213): SH2 domain-containing protein 1A [K07990]
  EZR (138108222): ezrin [K08007]
  RAPGEF2 (138109714): Rap guanine nucleotide exchange factor 2 [K08018]
  RAPGEF6 (138117992): Rap guanine nucleotide exchange factor 6 [K08020]
  PTPRZ1 (138099318): receptor-type tyrosine-protein phosphatase zeta [K08114; EC 3.1.3.48]
  TRIO (138104829): triple functional domain protein [K08810; EC 2.7.11.1]
  ANK2 (138109312): ankyrin-2 [K09255]
  ANK3 (138112281): ankyrin-3 [K09259]
  MYH9 (138104105): myosin heavy chain 9/10/11/14 [K10352]
  MYH11 (138118869): myosin heavy chain 9/10/11/14 [K10352]
  MYH10 (138120207): myosin heavy chain 9/10/11/14 [K10352]
  138119367: dynein light chain 1, cytoplasmic [K10418]
  138119469: dynein light chain 1, cytoplasmic-like [K10418]
  MYL9 (138121088): myosin regulatory light chain 9 [K12755]
  138105013: myosin regulatory light chain 2, smooth muscle minor isoform-like [K12757]
  CD2AP (138108708): CD2-associated protein [K13738]
  138108531: regulating synaptic membrane exocytosis protein 1 [K15291]
  ERC1 (138104417): ELKS/RAB6-interacting/CAST family member 1 [K16072]
  LRFN5 (138112036): leucine-rich repeat and fibronectin type-III domain-containing protein 5 isoform X1 [K16358]
  CRTAM (138098269): cytotoxic and regulatory T-cell molecule [K16361]
  GLDN (138116348): gliomedin [K16364]
  IQGAP1 (138116728): Ras GTPase-activating-like protein IQGAP1 [K16848]
  ACTR2 (138107627): actin-related protein 2 [K17260]
  PRKCQ (138121211): novel protein kinase C theta type [K18052; EC 2.7.11.13]
  NPHS2 (138113982): podocin [K18268]
  ACTR3B (138106204): actin-related protein 3 [K18584]
  ACTR3 (138113188): actin-related protein 3 [K18584]
  PMP22 (138119997): peripheral myelin protein 22 [K19289]
  PRKCB (138118603): classical protein kinase C beta type [K19662; EC 2.7.11.13]
  PRKCG (138101282): classical protein kinase C gamma type [K19663; EC 2.7.11.13]
  MTSS1 (138105457): metastasis suppressor protein 1 [K20128]
  MTSS2 (138117037): metastasis suppressor protein 1 [K20128]
  DOK2 (138121777): docking protein 2 [K20234]
  GRIP1 (138100792): glutamate receptor-interacting protein [K20251]
  GRIP2 (138117329): glutamate receptor-interacting protein [K20251]
  CASKIN1 (138118873): CASK-interacting protein [K21952]
  CASKIN2 (138120239): CASK-interacting protein [K21952]
  WASL (138099184): neural Wiskott-Aldrich syndrome protein [K23612]
  138100271: spectrin beta, non-erythrocytic 2 [K23932]
  EPB41L3 (138105004): band 4.1-like protein 1/2/3 [K23961]
  EPB41L2 (138108310): band 4.1-like protein 1/2/3 [K23961]
  EPB41L1 (138120849): band 4.1-like protein 1/2/3 [K23961]
  MPP3 (138099177): MAGUK p55 subfamily member 3 [K24049]
  NPHS1 (138101526): nephrin [K24496]
  138105255: myelin P2 protein [K24977]
  SLITRK1 (138118568): SLIT and NTRK-like protein 1 [K25832]
  SLITRK2 (138110232): SLIT and NTRK-like protein 2 [K25833]
  SLITRK3 (138114810): SLIT and NTRK-like protein 3 [K25834]
  SLITRK5 (138118522): SLIT and NTRK-like protein 5 [K25836]
  SLITRK6 (138118540): SLIT and NTRK-like protein 6 [K25837]
  PPFIA4 (138098959): liprin-alpha [K26226]
  138101096: liprin-alpha [K26226]
  PPFIA2 (138101968): liprin-alpha [K26226]
  PPFIA1 (138111147): liprin-alpha [K26226]
  138098217: junctional adhesion molecule-like [K28137]
  PALS2 (138106481): MAGUK p55 subfamily member 6 [K28619]

This pathway is IgSF CAM signaling - Aphelocoma coerulescens (scrub jay).
KEGG pathway acoe04517
